One subsystem of EMBL GEMs Pseudarthrobacter chlorophenolicus A6, a genome-scale metabolic model of Pseudarthrobacter chlorophenolicus A6: 3 reactions and 2 genes.
The model file names no subsystems; reactions are grouped by the subsystem or pathway that their identifiers have in BiGG, VMH, KEGG or MetaCyc, so a group may be only a fragment of its pathway.

1. D Fructose 1 phosphate D glyceraldehyde 3 phosphate lyase, EC 4.1.2.13
   D-Fructose 1-phosphate ⇌ Dihydroxyacetone phosphate + D-Glyceraldehyde  (cytosol)
   Genes: WP_015935733.1

2. L-rhamnose transport via proton symport
   H+ [extracellular space] + L-Rhamnose [extracellular space] → H+ [cytosol] + L-Rhamnose [cytosol]

3. D sorbitol dehydrogenase  D fructose producing, EC 1.1.1.15
   NAD+ + D-Sorbitol → D-Fructose + H+ + NADH  (cytosol)
   Genes: WP_015936917.1

Genes: WP_015935733.1, WP_015936917.1

Subsystem: Fructose and mannose metabolism